Pathway: Teichoic acid biosynthesis - Anatilimnocola aggregata
KEGG pathway aagg00552
Organism: Anatilimnocola aggregata (Prokaryotes > Bacteria > Planctomycetota > Anatilimnocola)
The steps and any description are KEGG's general ones. This genome's genes are matched to them by orthology.
Class: Metabolism > Glycan biosynthesis and metabolism

Reactions
- di-trans,poly-cis-Undecaprenyl diphosphate => di-trans,poly-cis-Undecaprenyl phosphate. di-trans,poly-cis-Undecaprenyl diphosphate + H2O <=> di-trans,poly-cis-Undecaprenyl phosphate + Orthophosphate (R05627, EC 3.6.1.27). Catalysed by undecaprenyl-diphosphatase: uppP (ETAA8_08490).
- UDP-N-acetyl-D-glucosamine + di-trans,poly-cis-Undecaprenyl phosphate => N-Acetyl-alpha-D-glucosaminyl-diphospho-ditrans,octacis-undecaprenol. UDP-N-acetyl-D-glucosamine + di-trans,poly-cis-Undecaprenyl phosphate <=> N-Acetyl-alpha-D-glucosaminyl-diphospho-ditrans,octacis-undecaprenol + UMP (R12859, EC 2.7.8.33). Catalysed by UDP-GlcNAc:undecaprenyl-phosphate/decaprenyl-phosphate GlcNAc-1-phosphate transferase: ETAA8_44970.
